Organism: Cucumis sativus
Source: MapMan bin assignment (MapMan store resource 536)

Plastidial protease (2):
csav3_4g012000, csav3_6g001740

Plastidial inner envelope protease (1):
csav3_2g034890

Carboxy-terminal processing peptidase (3):
csav3_4g031400, csav3_1g032720, csav3_2g012180

Plastidic signal peptidase (4):
csav3_1g025510, csav3_2g028260, csav3_4g033950, csav3_6g034140

Stromal processing peptidase (1):
csav3_2g009400

MapMan bin: Protein modification > targeting peptide maturation > plastid
Identifier: 18.11.3
Parent bin: Protein modification > targeting peptide maturation
Child terms with annotated genes: Protein modification > targeting peptide maturation > plastid > plastidial protease (EGY) (2); Protein modification > targeting peptide maturation > plastid > plastidial inner envelope protease (AraSP) (1); Protein modification > targeting peptide maturation > plastid > carboxy-terminal processing peptidase (CtpA) (3); Protein modification > targeting peptide maturation > plastid > plastidic signal peptidase (PLSP/TPP) (4); Protein modification > targeting peptide maturation > plastid > stromal processing peptidase (SPP) (1)
